oxygenic photosynthesis

Organism: Manihot esculenta
Source: CassavaCyc table of unknown date (computationally predicted pathway/genome database)

Identifier: PHOTOALL-PWY
Synonyms: C3 photosynthesis
Pathway class: Photosynthesis
Sub-pathways: Calvin-Benson-Bassham cycle; photosynthesis light reactions
Linked pathways: CO2 -> CO2 input
Expected taxonomic range: Glaucocystophyceae; Haptophyceae; Rhizaria; stramenopiles; Cryptophyta; Euglenozoa; Rhodophyta; Cyanobacteriota; Viridiplantae

Summary (from the reference record of this pathway):
Photosynthesis is a process in which energy from sunlight is harvested and used to fix CO2 into carbohydrates. Photosynthesis occurrs in bacteria, algae, phytoplankton and higher plants. During photosynthesis the solar energy is trapped by light-harvesting complexes, and used to split a donor molecule, generating high potential electrons that are channeled to NADP+, forming NADPH, which can be used to reduce CO2.

In oxygenic photosynthesis the donor molecule is water, resulting in the release of molecular dioxygen. Some bacteria perform anoxygenic photosynthesis, in which different donor molecules are used for production of high potential electrons. An example are phototrophic sufur bacteria, which use sulfide, releasing molecular sulfur as a by-product.

Photosynthesis is divided into two general subprocesses: the "light reactions" and the "dark reactions". The light reactions comprise the trapping of sunlight, the production of NADPH and ATP, and the release of molecular dioxygen (see photosynthesis light reactions).

The dark reactions, better known as the Calvin-Benson-Bassham cycle, comprise of the use of NADPH and ATP to fix CO2 and produce carbohydrates.

Reactions in order:
[photosynthesis light reactions]
1. hν [cytosol] + 2 plastoquinone + 4 H+ [out] + 2 H2O [in] => 2 plastoquinol + 4 H+ [in] + dioxygen [in] (EC 1.10.3.9; PSII-RXN)
   enzyme: photosystem II, encoded by Manes.02G174300, Manes.02G196500, Manes.02G204700, Manes.03G038500, Manes.05G127800, Manes.08G069200, Manes.08G109600, Manes.09G000200, Manes.11G131900, Manes.14G009700, Manes.14G009800, Manes.15G159000, Manes.16G068300, Manes.16G084500, Manes.16G097300, Manes.S113100
2. a plastoquinol + 2 oxidized plastocyanin [in] + 2 H+ [out] => a plastoquinone + 4 H+ [in] + 2 reduced plastocyanin [in] (EC 7.1.1.6; PLASTOQUINOL--PLASTOCYANIN-REDUCTASE-RXN)
   enzyme: plastoquinol-plastocyanin reductase, encoded by Manes.06G032000, Manes.14G016000, Manes.S080400
3. hν [cytosol] + a reduced plastocyanin [in] + an oxidized ferredoxin [iron-sulfur] cluster [out] => an oxidized plastocyanin [in] + a reduced ferredoxin [iron-sulfur] cluster [out] (EC 1.97.1.12; RXN-15479)
   enzyme: photosystem I, encoded by Manes.04G000900, Manes.12G055600, Manes.16G056000
4. NADP+ [out] + H+ [out] + 2 reduced ferredoxin [iron-sulfur] cluster [out] <=> 2 oxidized ferredoxin [iron-sulfur] cluster [out] + NADPH [out] (EC 1.18.1.2; 1.18.1.2-RXN)
   enzyme: ferredoxin-NADP oxidoreductase, encoded by Manes.01G146600, Manes.02G105100, Manes.06G054800, Manes.14G123200, Manes.18G012800
[Calvin-Benson-Bassham cycle]
5. glycerone phosphate + D-glyceraldehyde 3-phosphate <=> β-D-fructofuranose 1,6-bisphosphate (EC 4.1.2.13; F16ALDOLASE-RXN)
   enzyme: fructose-bisphosphate aldolase, encoded by Manes.01G004600, Manes.01G143000, Manes.01G143100, Manes.02G101600, Manes.04G007900, Manes.04G083800, Manes.05G202700, Manes.06G005200, Manes.06G063500, Manes.07G000100, Manes.08G021400, Manes.11G082200, Manes.11G158000, Manes.14G108900, Manes.S109200
   follows step 13
6. β-D-fructofuranose 1,6-bisphosphate + H2O => β-D-fructofuranose 6-phosphate + phosphate (EC 3.1.3.11; F16BDEPHOS-RXN; location: periplasm (sensu Gram-negative Bacteria), cytosol)
   enzyme: fructose-1,6-bisphosphatase, encoded by Manes.02G178700, Manes.08G083500, Manes.09G100000, Manes.10G097600, Manes.18G091300
7. β-D-fructofuranose 6-phosphate + D-glyceraldehyde 3-phosphate <=> D-erythrose 4-phosphate + D-xylulose 5-phosphate (EC 2.2.1.1; 2TRANSKETO-RXN)
   enzyme: transketolase, encoded by Manes.07G098000
8. D-xylulose 5-phosphate <=> D-ribulose 5-phosphate (EC 5.1.3.1; RIBULP3EPIM-RXN)
   enzyme: ribulose-phosphate 3-epimerase, encoded by Manes.06G090100, Manes.14G081000, Manes.15G159200, Manes.17G104200
   follows step 16
9. D-ribulose 5-phosphate + ATP => H+ + D-ribulose-1,5-bisphosphate + ADP (EC 2.7.1.19; PHOSPHORIBULOKINASE-RXN)
   enzyme: phosphoribulokinase, encoded by Manes.15G185100, Manes.S031800
   follows step 17
10. D-ribulose-1,5-bisphosphate + CO2 + H2O => 2 3-phospho-D-glycerate + 2 H+ (EC 4.1.1.39; RIBULOSE-BISPHOSPHATE-CARBOXYLASE-RXN)
   enzyme: ribulose bisphosphate carboxylase, encoded by Manes.01G011500, Manes.05G137400, Manes.06G023400, Manes.S091300, Manes.S113700
11. 3-phospho-D-glycerate + ATP <=> 3-phospho-D-glyceroyl phosphate + ADP (EC 2.7.2.3; PHOSGLYPHOS-RXN)
   enzyme: phosphoglycerate kinase, encoded by Manes.06G176400, Manes.06G176500, Manes.09G066200, Manes.09G067000, Manes.14G008900, Manes.14G009000
12. 3-phospho-D-glyceroyl phosphate + NADPH + H+ => D-glyceraldehyde 3-phosphate + phosphate + NADP+ (EC 1.2.1.13; 1.2.1.13-RXN)
   enzyme: glyceraldehyde-3-phosphate dehydrogenase, encoded by Manes.04G096300, Manes.05G125200, Manes.11G072400, Manes.18G003300
13. D-glyceraldehyde 3-phosphate <=> glycerone phosphate (EC 5.3.1.1; TRIOSEPISOMERIZATION-RXN)
   enzyme: triose-phosphate isomerase, encoded by Manes.01G173500, Manes.02G132800, Manes.04G078300, Manes.07G116700, Manes.11G089900
14. D-sedoheptulose 1,7-bisphosphate <=> glycerone phosphate + D-erythrose 4-phosphate (EC 4.1.2.13; SEDOBISALDOL-RXN)
   no enzyme is linked to this step in the database
15. H2O + D-sedoheptulose 1,7-bisphosphate => D-sedoheptulose 7-phosphate + phosphate (EC 3.1.3.37; SEDOHEPTULOSE-BISPHOSPHATASE-RXN)
   enzyme: sedoheptulose bisphosphatase, encoded by Manes.07G124800, Manes.10G018100
16. D-sedoheptulose 7-phosphate + D-glyceraldehyde 3-phosphate <=> D-ribose 5-phosphate + D-xylulose 5-phosphate (EC 2.2.1.1; 1TRANSKETO-RXN)
   enzyme: transketolase, encoded by Manes.05G047000, Manes.07G098000
17. D-ribose 5-phosphate <=> D-ribulose 5-phosphate (EC 5.3.1.6; RIB5PISOM-RXN)
   enzyme: ribose-5-phosphate isomerase, encoded by Manes.01G023800, Manes.02G135000, Manes.03G067300, Manes.06G061700, Manes.08G132900, Manes.09G154000, Manes.09G155900, Manes.14G135500

Genes (85): Manes.02G174300, Manes.02G196500, Manes.02G204700, Manes.03G038500, Manes.05G127800, Manes.08G069200, Manes.08G109600, Manes.09G000200, Manes.11G131900, Manes.14G009700, Manes.14G009800, Manes.15G159000, Manes.16G068300, Manes.16G084500, Manes.16G097300, Manes.S113100, Manes.06G032000, Manes.14G016000, Manes.S080400, Manes.04G000900, Manes.12G055600, Manes.16G056000, Manes.01G146600, Manes.02G105100, Manes.06G054800, Manes.14G123200, Manes.18G012800, Manes.01G004600, Manes.01G143000, Manes.01G143100, Manes.02G101600, Manes.04G007900, Manes.04G083800, Manes.05G202700, Manes.06G005200, Manes.06G063500, Manes.07G000100, Manes.08G021400, Manes.11G082200, Manes.11G158000, Manes.14G108900, Manes.S109200, Manes.02G178700, Manes.08G083500, Manes.09G100000, Manes.10G097600, Manes.18G091300, Manes.07G098000, Manes.06G090100, Manes.14G081000, Manes.15G159200, Manes.17G104200, Manes.15G185100, Manes.S031800, Manes.01G011500, Manes.05G137400, Manes.06G023400, Manes.S091300, Manes.S113700, Manes.06G176400, Manes.06G176500, Manes.09G066200, Manes.09G067000, Manes.14G008900, Manes.14G009000, Manes.04G096300, Manes.05G125200, Manes.11G072400, Manes.18G003300, Manes.01G173500, Manes.02G132800, Manes.04G078300, Manes.07G116700, Manes.11G089900, Manes.07G124800, Manes.10G018100, Manes.05G047000, Manes.01G023800, Manes.02G135000, Manes.03G067300, Manes.06G061700, Manes.08G132900, Manes.09G154000, Manes.09G155900, Manes.14G135500
